Organism: Amycolatopsis echigonensis. Proteins placed by automatic annotation (unreviewed entries).

Sub-pathway: glycine from L-serine
Step 1 of 1: glycine hydroxymethyltransferase (EC 2.1.2.1). Genes: glyA (ATK30_1905, A0A2N3WBA3), glyA (ATK30_4375, A0A2N3WI37), glyA (ATK30_0291, A0A2N3X260)
  (6R)-5,10-methylene-5,6,7,8-tetrahydrofolate + glycine + H2O = (6S)-5,6,7,8-tetrahydrofolate + L-serine [RHEA:15481]

Pathway: glycine biosynthesis (amino-acid biosynthesis) in Amycolatopsis echigonensis.
